Hydrogen sulfide biosynthesis in Solihabitans fulvus

Class: Sulfur metabolism. Proteins placed by automatic annotation (unreviewed entries).

Sub-pathway: sulfite from sulfate
Step 1 of 3: sulfate adenylyltransferase (EC 2.7.7.4); adenylyl-sulfate kinase (EC 2.7.1.25). Genes: cysC (F0L68_12530, A0A5B2XIX0)
  sulfate + ATP + H(+) = adenosine 5'-phosphosulfate + diphosphate [RHEA:18133]
  adenosine 5'-phosphosulfate + ATP = 3'-phosphoadenylyl sulfate + ADP + H(+) [RHEA:24152]
Step 2 of 3: adenylyl-sulfate kinase (EC 2.7.1.25). Genes: cysC (F0L68_28680, A0A5B2WWY6)
  adenosine 5'-phosphosulfate + ATP = 3'-phosphoadenylyl sulfate + ADP + H(+) [RHEA:24152]
